Organism: Shewanella psychrophila. Proteins placed by automatic annotation (unreviewed entries).

Member: pyruvate, water dikinase (EC 2.7.9.2). Genes: Sps_00534 (A0A1S6HJN4)
  pyruvate + ATP + H2O = phosphoenolpyruvate + AMP + phosphate + 2 H(+) [RHEA:11364]
Member: glucose-6-phosphate isomerase (EC 5.3.1.9). Genes: pgi (Sps_02398, A0A1S6HPX2)
  alpha-D-glucose 6-phosphate = beta-D-fructose 6-phosphate [RHEA:11816]
Member: triose-phosphate isomerase (EC 5.3.1.1). Genes: tpiA (Sps_04253, A0A1S6HUW5)
  D-glyceraldehyde 3-phosphate = dihydroxyacetone phosphate [RHEA:18585]
Member: phosphoenolpyruvate carboxykinase (ATP) (EC 4.1.1.49). Genes: pckA (Sps_05460, A0A1S6HYK6)
  oxaloacetate + ATP = phosphoenolpyruvate + ADP + CO2 [RHEA:18617]

Pathway: gluconeogenesis (carbohydrate biosynthesis) in Shewanella psychrophila.
